L-proline biosynthesis in Pedobacter duraquae

Class: Amino-acid biosynthesis. Proteins placed by automatic annotation (unreviewed entries).

Sub-pathway: L-glutamate 5-semialdehyde from L-glutamate
Step 1 of 2: glutamate 5-kinase (EC 2.7.2.11). Genes: proB (CLV32_1307, A0A4R6IJX0)
  L-glutamate + ATP = L-glutamyl 5-phosphate + ADP [RHEA:14877]
Step 2 of 2: glutamate-5-semialdehyde dehydrogenase (EC 1.2.1.41). Genes: proA (CLV32_1306, A0A4R6IJX2)
  L-glutamate 5-semialdehyde + phosphate + NADP(+) = L-glutamyl 5-phosphate + NADPH + H(+) [RHEA:19541]

Sub-pathway: L-proline from L-glutamate 5-semialdehyde
Step 1 of 1: pyrroline-5-carboxylate reductase (EC 1.5.1.2). Genes: proC (CLV32_3705, A0A4R6ICG8)
  L-proline + NADP(+) = (S)-1-pyrroline-5-carboxylate + NADPH + 2 H(+) [RHEA:14109]
  L-proline + NAD(+) = (S)-1-pyrroline-5-carboxylate + NADH + 2 H(+) [RHEA:14105]
